Organism: Elaeis guineensis
Source: MapMan bin assignment (PLAZA 5.0)

Genes assigned to this bin (4):
p5.00_sc00672_p0003, p5.00_sc00928_p0002, p5.00_sc00928_p0003, p5.00_sc00928_p0004

MapMan bin: Protein translocation > nucleus > nucleocytoplasmic transport > cargo receptor activities > import karyopherin (SAD2/EMA1)
Identifier: 23.5.1.2.8
Parent bin: Protein translocation > nucleus > nucleocytoplasmic transport > cargo receptor activities
